# Cellular respiration > tricarboxylic acid cycle > succinate dehydrogenase complex > assembly

Organism: Zea mays
Source: MapMan bin assignment (PLAZA 5.0)

Cellular respiration > tricarboxylic acid cycle > succinate dehydrogenase complex > assembly > flavinylation factor (SDHAF2) (2):
- LOC103654411 (TPR repeat region family protein)
- Zm00001eb113310

Cellular respiration > tricarboxylic acid cycle > succinate dehydrogenase complex > assembly > assembly factor (SDHAF4) (1):
LOC103638063

Identifier: 2.3.6.2
Parent bin: Cellular respiration > tricarboxylic acid cycle > succinate dehydrogenase complex
Child terms with annotated genes: Cellular respiration > tricarboxylic acid cycle > succinate dehydrogenase complex > assembly > flavinylation factor (SDHAF2) (2); Cellular respiration > tricarboxylic acid cycle > succinate dehydrogenase complex > assembly > assembly factor (SDHAF4) (1)
